Organism: Rattus norvegicus (translated from human by orthology)
Evidence: text mining, prediction, high-throughput screens or automatic expansion of pathway diagrams; not curated as such by hand

Text-mined or predicted regulation:
Nr0b2 (Nuclear receptor subfamily 0 group B member 2) represses transcription of [this gene product] [GEREDB; PMID 15047713]
Transcription factors without a cited paper, each regulates transcription of [this gene product]: A0A8I5ZMQ8, A6IHU9, E2f4, Egr1, Esr1, Foxp1, Gata3, Tal1, Tfap2c, Tp53 [PAZAR, DoRothEA confidence D]; A6HIJ2, Nme2 [ReMap, DoRothEA confidence D]; Cdx2 [ARACNe-GTEx, JASPAR, ReMap, DoRothEA confidence B]; Foxa1 [ARACNe-GTEx, PAZAR, DoRothEA confidence D]; Onecut1 [HOCOMOCO, ReMap, DoRothEA confidence C]

Target: Hnf4g
Identifier: A0A0G2JXJ1